Purine nucleoside salvage in Mycobacterium triviale

Class: Purine metabolism. Proteins placed by automatic annotation (unreviewed entries).

Member: purine-nucleoside phosphorylase (EC 2.4.2.1). Genes: AWC30_06785 (A0A1X2EMG1)
  a purine D-ribonucleoside + phosphate = a purine nucleobase + alpha-D-ribose 1-phosphate [RHEA:19805]
Member: purine-nucleoside phosphorylase (EC 2.4.2.1). Genes: AWC30_08695 (A0A1X2EKM3)
  a purine 2'-deoxy-D-ribonucleoside + phosphate = a purine nucleobase + 2-deoxy-alpha-D-ribose 1-phosphate [RHEA:36431]
